Pathway: Basal transcription factors - Rhopalosiphum maidis (corn leaf aphid)
KEGG pathway rmd03022
Organism: Rhopalosiphum maidis (corn leaf aphid) (Eukaryotes > Animals > Insects > other Insecta)
Derived from the reference map by orthology, which does not show that the pathway is active here.
Class: Genetic Information Processing > Transcription

## Genes
TfIIA-L (113552189): transcription initiation factor IIA subunit 1 [K03122]
TfIIA-S (113557185): transcription initiation factor IIA subunit 2 [K03123]
TfIIB (113548262): transcription initiation factor IIB [K03124]
113551577: TATA box-binding protein-like protein 1 [K03120]
113560586: TATA-box-binding protein-like [K03120]
Tbp (113552272): TATA-box-binding protein [K03120]
113559893: TATA box-binding protein-like protein 1 [K03120]
Taf1 (113556319): transcription initiation factor TFIID subunit 1 [K03125; EC 2.3.1.48, 2.7.11.1]
Taf2 (113553375): transcription initiation factor TFIID subunit 2 [K03128]
Taf7 (113548902): transcription initiation factor TFIID subunit 7 [K03132]
113548497: transcription initiation factor TFIID subunit 8-like [K14649]
113551277: transcription initiation factor TFIID subunit 3-like [K14650]
Taf3 (113559413): transcription initiation factor TFIID subunit 3 [K14650]
Taf10 (113548580): transcription initiation factor TFIID subunit 10 [K03134]
Taf5 (113555013): transcription initiation factor TFIID subunit 5 [K03130]
113553259: transcription initiation factor TFIID subunit 4-like [K03129]
113556352: putative uncharacterized protein DDB_G0271606 [K03126]
Taf6 (113550985): transcription initiation factor TFIID subunit 6 [K03131]
113557820: transcription initiation factor TFIID subunit 9-like [K14535]
113550632: transcription initiation factor TFIID subunit 9-like [K03133]
Taf11 (113552015): transcription initiation factor TFIID subunit 11 [K03135]
Taf13 (113561010): transcription initiation factor TFIID subunit 13 [K03127]
TfIIEalpha (113553205): general transcription factor IIE subunit 1 [K03136]
TfIIEbeta (113552336): transcription initiation factor IIE subunit beta [K03137]
113555464: general transcription factor IIF subunit 1-like [K03138]
TfIIFbeta (113557224): general transcription factor IIF subunit 2 [K03139; EC 5.6.2.-]
Tfb1 (113561316): general transcription factor IIH subunit 1 [K03141]
Ssl1 (113548447): general transcription factor IIH subunit 2 [K03142]
Tfb4 (113554370): general transcription factor IIH subunit 3 [K03143]
mrn (113553066): general transcription factor IIH subunit 4 [K03144]
hay (113560324): general transcription and DNA repair factor IIH helicase subunit XPB [K10843; EC 5.6.2.4]
Xpd (113551494): general transcription and DNA repair factor IIH helicase subunit XPD [K10844; EC 5.6.2.3]
Tfb5 (113548655): general transcription factor IIH subunit 5 [K10845]
Cdk7 (113551181): cyclin-dependent kinase 7 [K02202; EC 2.7.11.22, 2.7.11.23]
Mat1 (113560652): CDK-activating kinase assembly factor MAT1 [K10842]
CycH (113560524): cyclin-H [K06634]
